Organism: Marivita geojedonensis. Proteins placed by automatic annotation (unreviewed entries).

Sub-pathway: L-glutamate 5-semialdehyde from L-glutamate
Step 1 of 2: glutamate 5-kinase (EC 2.7.2.11). Genes: proB (MGEO_16115, A0A1X4NHR5)
  L-glutamate + ATP = L-glutamyl 5-phosphate + ADP [RHEA:14877]
Step 2 of 2: glutamate-5-semialdehyde dehydrogenase (EC 1.2.1.41). Genes: proA (MGEO_16110, A0A1X4NHK6)
  L-glutamate 5-semialdehyde + phosphate + NADP(+) = L-glutamyl 5-phosphate + NADPH + H(+) [RHEA:19541]

Sub-pathway: L-proline from L-glutamate 5-semialdehyde
Step 1 of 1: pyrroline-5-carboxylate reductase (EC 1.5.1.2). Genes: proC (MGEO_00575, A0A1X4NQ85)
  L-proline + NAD(+) = (S)-1-pyrroline-5-carboxylate + NADH + 2 H(+) [RHEA:14105]
  L-proline + NADP(+) = (S)-1-pyrroline-5-carboxylate + NADPH + 2 H(+) [RHEA:14109]

Pathway: L-proline biosynthesis (amino-acid biosynthesis) in Marivita geojedonensis.
